Histidine biosynthesis in Zymomonas mobilis sub mobilis NCIMB 11163

Genome GCF_000024245.1 (Alphaproteobacteria); 9 of 11 orthologous groups present.

- PrsA, Phosphoribosylpyrophosphate synthetase (COG0462; EC 2.7.6.1): ZA10_RS08685 (WP_011241291.1, 311 aa)
  D-ribose 5-phosphate + ATP = 5-phospho-alpha-D-ribose 1-diphosphate + AMP + H(+)
- HisG, ATP phosphoribosyltransferase (COG0040; EC 2.4.2.17): ZA10_RS08550 (WP_011241315.1, 222 aa)
  1-(5-phospho-beta-D-ribosyl)-ATP + diphosphate = 5-phospho-alpha-D-ribose 1-diphosphate + ATP
- HisI2, Phosphoribosyl-ATP pyrophosphohydrolase (COG0140; EC 3.6.1.31): ZA10_RS08775 (WP_011241272.1, 107 aa)
  1-(5-phospho-beta-D-ribosyl)-ATP + H2O = 1-(5-phospho-beta-D-ribosyl)-5'-AMP + diphosphate + H(+)
- HisI1, Phosphoribosyl-AMP cyclohydrolase (COG0139; EC 3.5.4.19): ZA10_RS00785 (WP_011241001.1, 124 aa)
  1-(5-phospho-beta-D-ribosyl)-5'-AMP + H2O = 1-(5-phospho-beta-D-ribosyl)-5-[(5-phospho-beta-D-ribosylamino)methylideneamino]imidazole-4-carboxamide
- HisA, Phosphoribosylformimino-5-aminoimidazole carboxamide ribonucleotide (ProFAR) isomerase (COG0106; EC 5.3.1.16): ZA10_RS08765 (WP_011241274.1, 250 aa)
  1-(5-phospho-beta-D-ribosyl)-5-[(5-phospho-beta-D-ribosylamino)methylideneamino]imidazole-4-carboxamide = 5-[(5-phospho-1-deoxy-D-ribulos-1-ylimino)methylamino]-1-(5-phospho-beta-D-ribosyl)imidazole-4-carboxamide
- HisF, Imidazole glycerol-phosphate, synthase subunit (COG0107; EC 4.3.2.10): ZA10_RS08770 (WP_011241273.1, 255 aa)
  5-[(5-phospho-1-deoxy-D-ribulos-1-ylimino)methylamino]-1-(5-phospho-beta-D-ribosyl)imidazole-4-carboxamide + L-glutamine = D-erythro-1-(imidazol-4-yl)glycerol 3-phosphate + 5-amino-1-(5-phospho-beta-D-ribosyl)imidazole-4-carboxamide + L-glutamate + H(+)
- HisH, Imidazole glycerol-phosphate synthase, glutamine amidotransferase subunit (COG0118; EC 4.3.2.10): ZA10_RS08760 (WP_015740358.1, 213 aa)
  5-[(5-phospho-1-deoxy-D-ribulos-1-ylimino)methylamino]-1-(5-phospho-beta-D-ribosyl)imidazole-4-carboxamide + L-glutamine = D-erythro-1-(imidazol-4-yl)glycerol 3-phosphate + 5-amino-1-(5-phospho-beta-D-ribosyl)imidazole-4-carboxamide + L-glutamate + H(+)
- HisB2, Imidazole glycerol-phosphate dehydratase (COG0131; EC 4.2.1.19): ZA10_RS08755 (WP_015740357.1, 196 aa)
  D-erythro-1-(imidazol-4-yl)glycerol 3-phosphate = 3-(imidazol-4-yl)-2-oxopropyl phosphate + H2O
- HisD, Histidinol dehydrogenase (COG0141; EC 1.1.1.23): ZA10_RS08545 (WP_011241316.1, 430 aa)
  L-histidinol + 2 NAD(+) + H2O = L-histidine + 2 NADH + 3 H(+)
Not found in this genome: HisB1/GmhB (COG0241), HIS2 (COG1387)
